Organism: Zea mays CML69
Source: MaizeGDB_E2P2_CML69 E2P2 pathway table (computationally predicted pathway/genome database)

Steps:
1. H+ + prephenate => 3-phenyl-2-oxopropanoate + H2O + CO2 (EC 4.2.1.51)
   enzyme: prephenate dehydratase, encoded by Zm00020ab013760, Zm00020ab327040, Zm00020ab402680
2. L-phenylalanine + 2-oxoglutarate <=> 3-phenyl-2-oxopropanoate + L-glutamate (EC 2.6.1.57)
   no enzyme is linked to this step in the database
   follows step 3
3. L-tyrosine + 3-phenyl-2-oxopropanoate <=> 3-(4-hydroxyphenyl)pyruvate + L-phenylalanine (EC 2.6.1.57)
   no enzyme is linked to this step in the database
   follows step 1
4. 3-(4-hydroxyphenyl)pyruvate + dioxygen => CO2 + homogentisate (EC 1.13.11.27)
   enzyme: 4-hydroxyphenylpyruvate dioxygenase, encoded by Zm00020ab235840, Zm00020ab308890

Genes (5): Zm00020ab013760, Zm00020ab327040, Zm00020ab402680, Zm00020ab235840, Zm00020ab308890

The pathway described above is: L-phenylalanine biosynthesis III (cytosolic, plants)

Identifier: PWY-7432
Pathway class: L-phenylalanine Biosynthesis
Evidence in the reference record: computational

Summary (from the reference record of this pathway):
Phenylalanine is one of the three proteinogenic aromatic amino acids produced only in plants and microorganisms which represents a central metabolite to which a major portion (~30%) of the carbon flux from photosynthesis is being directed [PMID 22554242]. Moreover, L-phenylalanine is precursor for a plethora of compounds which have been shown to be involved in plant defense (flavonoids - [PMID 11743081, 22404468]), signaling and protection (isoflavonoids - [PMID 12644640, 20921162]), reproduction (phenylpropanoids and volatiles - [PMID 20035037]) and general plant fitness (e.g. vitamin E - vitamin E biosynthesis (tocopherols); plastoquinone - plastoquinol-9 biosynthesis I; suberin - suberin monomers biosynthesis). The biosynthesis of L-phenylalanine has been known to comprise two major pathways, the pathway in plants via L-arogenate [PMID 20215586, 17726025] and the pathway via 2-oxo-3-phenylpropanoate utilized in microbes [PMID 15753077]. The plant pathway has been claimed to occur exclusively in plastids (reviewed in [PMID 22554242]). However, this all-plastidal paradigm was challenged when a cytosolic aromatic amino acid transaminase (PPY-AT) was detected in Petunia x hybrida which significantly contributed to the cellular L-phenylalanine biosynthesis. The PPY-AT was shown to exhibit an unusual substrate preference for L-tyrosine as amino donor and 2-oxo-3-phenylpropanoate as substrate forming L-phenylalanine and 4-hydroxyphenylpyruvate. Although PPY-AT also could utilize L-glutamate for L-phenylalanine formation the catalytic efficiency was clearly lower. The tyrosine:phenylpyruvate aminotransferase also catalyzed the corresponding reverse reactions with both co-substrates, i.e. 4-hydroxyphenylpyruvate and 2-oxoglutarate, respectively but with considerably less activity. The new cytosolic aromatic amino acid transaminase step was discussed as mediator for the interconnection of L-tyrosine catabolismus and L-phenylalanine anabolismus which will add another level of complexity to L-phenylalanine metabolism in plants [PMID 24270997]. The exactly same forward and reverse reactions were also carried out by a Cucumis melo aromatic amino acid transaminase [PMID 24270997] which had been previously reported to be involved in the formation of L-phenylalanine-derived volatiles in melon [PMID 20065117]. The generated 4-hydroxyphenylpyruvate produced in the forward reaction with 2-oxo-3-phenylpropanoate and L-tyrosine has been proposed to be involved in the formation of homogentisate which in turn for example feeds into vitamin E (tocopherols and tocotrienols) biosynthesis (e.g. vitamin E biosynthesis (tocotrienols)) [PMID 24270997]. The preceding enzymatic step in the pathway converting prephenate to 2-oxo-3-phenylpropanoate catalyzed by prephenyl dehydratase (PDT) remains to be elucidated although the catalytic activity was observed in extracts from Petunia petals [PMID 24270997].
